Chromatin organisation > nucleosome remodeling > INO80 chromatin remodeling complex
Cenchrus purpureus, MapMan bin assignment (PLAZA 5.0)

Identifier: 12.4.3
Parent bin: Chromatin organisation > nucleosome remodeling
Child terms with annotated genes: Chromatin organisation > nucleosome remodeling > INO80 chromatin remodeling complex > ATPase component Ino80 (2); Chromatin organisation > nucleosome remodeling > INO80 chromatin remodeling complex > component ARP5 (2); Chromatin organisation > nucleosome remodeling > INO80 chromatin remodeling complex > component ARP8 (2); Chromatin organisation > nucleosome remodeling > INO80 chromatin remodeling complex > component IES6 (2); Chromatin organisation > nucleosome remodeling > INO80 chromatin remodeling complex > component IES2 (6)

Chromatin organisation > nucleosome remodeling > INO80 chromatin remodeling complex > ATPase component Ino80 (2):
GWHGAORA055983, GWHGAORA027555

Chromatin organisation > nucleosome remodeling > INO80 chromatin remodeling complex > component ARP5 (2):
- GWHGAORA033480
- GWHGAORA041356

Chromatin organisation > nucleosome remodeling > INO80 chromatin remodeling complex > component ARP8 (2):
- GWHGAORA020891
- GWHGAORA063535

Chromatin organisation > nucleosome remodeling > INO80 chromatin remodeling complex > component IES6 (2):
- GWHGAORA032692
- GWHGAORA043644

Chromatin organisation > nucleosome remodeling > INO80 chromatin remodeling complex > component IES2 (6):
GWHGAORA035077 GWHGAORA014149 GWHGAORA014119 GWHGAORA050424 GWHGAORA020217 GWHGAORA020199
